Organism: Cellulomonas algicola. Proteins placed by automatic annotation (unreviewed entries).

Sub-pathway: FAD from FMN
Step 1 of 1: FAD synthase (EC 2.7.7.2); riboflavin kinase (EC 2.7.1.26). Genes: CTKZ_18870 (A0A401V0F3)
  FMN + ATP + H(+) = FAD + diphosphate [RHEA:17237]
  riboflavin + ATP = FMN + ADP + H(+) [RHEA:14357]

Pathway: FAD biosynthesis (cofactor biosynthesis) in Cellulomonas algicola.
